# Lipid metabolism > lipid trafficking > acyl-CoA-binding protein activities

Organism: Marchantia polymorpha
Source: MapMan bin assignment (MapMan store resource 538)

Lipid metabolism > lipid trafficking > acyl-CoA-binding protein activities > acyl-CoA-binding protein (ACBP1/2/3) (1):
mapoly0094s0063

Lipid metabolism > lipid trafficking > acyl-CoA-binding protein activities > acyl-CoA-binding protein (ACBP4/5) (1):
mapoly0004s0054

Lipid metabolism > lipid trafficking > acyl-CoA-binding protein activities > acyl-CoA-binding protein (ACBP6) (1):
mapoly0146s0043

Identifier: 5.7.1
Parent bin: Lipid metabolism > lipid trafficking
Child terms with annotated genes: Lipid metabolism > lipid trafficking > acyl-CoA-binding protein activities > acyl-CoA-binding protein (ACBP1/2/3) (1); Lipid metabolism > lipid trafficking > acyl-CoA-binding protein activities > acyl-CoA-binding protein (ACBP4/5) (1); Lipid metabolism > lipid trafficking > acyl-CoA-binding protein activities > acyl-CoA-binding protein (ACBP6) (1)
